# Lysine degradation - Polynucleobacter duraquae
KEGG pathway pdq00310
Organism: Polynucleobacter duraquae (Prokaryotes > Bacteria > Betaproteobacteria > Polynucleobacter)
Projected from a reference pathway through KEGG orthologs, so not all of it need apply to this organism.
Class: Metabolism > Amino acid metabolism

[Reactions]
5-Oxopentanoate <=> Glutarate. 5-Oxopentanoate + NAD+ + H2O <=> Glutarate + NADH + H+ (R02401, EC 1.2.1.20). Catalysed by succinate-semialdehyde dehydrogenase / glutarate-semialdehyde dehydrogenase: CL55_00002730, CL55_00016710.
Glutarate => Glutaryl-CoA. Glutarate + Succinyl-CoA <=> Glutaryl-CoA + Succinate (R13035, EC 2.8.3.-). Catalysed by glutaryl-CoA transferase: CL55_00010050.
Glutaryl-CoA => Crotonoyl-CoA. Glutaryl-CoA + Electron-transferring flavoprotein <=> Crotonoyl-CoA + Reduced electron-transferring flavoprotein + CO2 (R02488, EC 1.3.8.6). Catalysed by glutaryl-CoA dehydrogenase: CL55_00010810.
Crotonoyl-CoA => (S)-3-Hydroxybutanoyl-CoA. (S)-3-Hydroxybutanoyl-CoA <=> Crotonoyl-CoA + H2O (R03026, EC 4.2.1.17). Catalysed by enoyl-CoA hydratase: CL55_00001520.
Acetoacetyl-CoA => Acetyl-CoA. 2 Acetyl-CoA <=> CoA + Acetoacetyl-CoA (R00238, EC 2.3.1.9). Catalysed by acetyl-CoA C-acetyltransferase: CL55_00010330.
[Dihydrolipoyllysine-residue succinyltransferase] S-glutaryldihydrolipoyllysine => Glutaryl-CoA. Glutaryl-CoA + Enzyme N6-(dihydrolipoyl)lysine <=> CoA + [Dihydrolipoyllysine-residue succinyltransferase] S-glutaryldihydrolipoyllysine (R02571, EC 2.3.1.61). Catalysed by 2-oxoglutarate dehydrogenase E2 component (dihydrolipoamide succinyltransferase): CL55_00009580.
Enzyme N6-(dihydrolipoyl)lysine => Enzyme N6-(lipoyl)lysine. Enzyme N6-(dihydrolipoyl)lysine + NAD+ <=> Enzyme N6-(lipoyl)lysine + NADH + H+ (R07618, EC 1.8.1.4). Catalysed by dihydrolipoyl dehydrogenase: CL55_00009590, CL55_00011460.
